Steroid degradation - Pandoraea vervacti
KEGG pathway pve00984
Organism: Pandoraea vervacti (Prokaryotes > Bacteria > Betaproteobacteria > Pandoraea)
Projected from a reference pathway through KEGG orthologs, so not all of it need apply to this organism.
Class: Metabolism > Xenobiotics biodegradation and metabolism

[Reactions]
- Androstenedione => Androsta-1,4-diene-3,17-dione. Androstenedione + Acceptor <=> Androsta-1,4-diene-3,17-dione + Reduced acceptor (R09884, EC 1.3.99.4). Catalysed by 3-oxosteroid 1-dehydrogenase: UC34_06890.
- Androsta-1,4-diene-3,17-dione => 9alpha-Hydroxyandrosta-1,4-diene-3,17-dione. Androsta-1,4-diene-3,17-dione + 2 Reduced ferredoxin + 2 H+ + Oxygen <=> 9alpha-Hydroxyandrosta-1,4-diene-3,17-dione + 2 Oxidized ferredoxin + H2O (R09860, EC 1.14.15.30). Catalysed by 3-ketosteroid 9alpha-monooxygenase subunit A: UC34_06920; 3-ketosteroid 9alpha-monooxygenase subunit B: UC34_06905.
- 3-Hydroxy-9,10-secoandrosta-1,3,5(10)-triene-9,17-dione => 3,4-Dihydroxy-9,10-secoandrosta-1,3,5(10)-triene-9,17-dione. 3-Hydroxy-9,10-secoandrosta-1,3,5(10)-triene-9,17-dione + Reduced FMN + Oxygen <=> 3,4-Dihydroxy-9,10-secoandrosta-1,3,5(10)-triene-9,17-dione + FMN + H2O (R09819, EC 1.14.14.12). Catalysed by 3-hydroxy-9,10-secoandrosta-1,3,5(10)-triene-9,17-dione monooxygenase: UC34_06885; 3-hydroxy-9,10-secoandrosta-1,3,5(10)-triene-9,17-dione monooxygenase reductase component: UC34_07050.
- 3,4-Dihydroxy-9,10-secoandrosta-1,3,5(10)-triene-9,17-dione => 3-Hydroxy-5,9,17-trioxo-4,5:9,10-disecoandrosta-1(10),2-dien-4-oate. 3,4-Dihydroxy-9,10-secoandrosta-1,3,5(10)-triene-9,17-dione + Oxygen <=> 3-Hydroxy-5,9,17-trioxo-4,5:9,10-disecoandrosta-1(10),2-dien-4-oate (R04597, EC 1.13.11.25). Catalysed by 3,4-dihydroxy-9,10-secoandrosta-1,3,5(10)-triene-9,17-dione 4,5-dioxygenase: UC34_06925.
- 3-Hydroxy-5,9,17-trioxo-4,5:9,10-disecoandrosta-1(10),2-dien-4-oate => 3-[(3aS,4S,7aS)-7a-Methyl-1,5-dioxo-octahydro-1H-inden-4-yl]propanoate. 3-Hydroxy-5,9,17-trioxo-4,5:9,10-disecoandrosta-1(10),2-dien-4-oate + H2O <=> 3-[(3aS,4S,7aS)-7a-Methyl-1,5-dioxo-octahydro-1H-inden-4-yl]propanoate + (2Z,4Z)-2-Hydroxyhexa-2,4-dienoate (R09883, EC 3.7.1.17). Catalysed by 4,5:9,10-diseco-3-hydroxy-5,9,17-trioxoandrosta-1(10),2-diene-4-oate hydrolase: UC34_07060.
- 3-[(3aS,4S,7aS)-7a-Methyl-1,5-dioxo-octahydro-1H-inden-4-yl]propanoate => 3-[(3aS,4S,7aS)-7a-Methyl-1,5-dioxo-octahydro-1H-inden-4-yl]propanoyl-CoA. ATP + 3-[(3aS,4S,7aS)-7a-Methyl-1,5-dioxo-octahydro-1H-inden-4-yl]propanoate + CoA <=> AMP + Diphosphate + 3-[(3aS,4S,7aS)-7a-Methyl-1,5-dioxo-octahydro-1H-inden-4-yl]propanoyl-CoA (R10769, EC 6.2.1.41). Catalysed by HIP---CoA ligase: UC34_06910.
- 3-[(3aS,4S,7aS)-7a-Methyl-1,5-dioxo-octahydro-1H-inden-4-yl]propanoyl-CoA <=> 3-[(3aS,4S,5R,7aS)-5-Hydroxy-7a-methyl-1-oxooctahydro-1H-inden-4-yl]propanoyl-CoA (R13475, EC 1.1.-.-). Catalysed by hydroxylacyl dehydrogenase: UC34_06995.
- 3-[(3aS,4S,5R,7aS)-5-Hydroxy-7a-methyl-1-oxooctahydro-1H-inden-4-yl]propanoyl-CoA => (2E)-3-[(3aS,4S,5R,7aS)-5-Hydroxy-7a-methyl-1-oxooctahydro-1H-inden-4-yl]prop-2-enoyl-CoA. 3-[(3aS,4S,5R,7aS)-5-Hydroxy-7a-methyl-1-oxooctahydro-1H-inden-4-yl]propanoyl-CoA + Acceptor <=> (2E)-3-[(3aS,4S,5R,7aS)-5-Hydroxy-7a-methyl-1-oxooctahydro-1H-inden-4-yl]prop-2-enoyl-CoA + Reduced acceptor (R13476, EC 1.3.99.-). Catalysed by 5OH-HIP-CoA dehydrogenase: UC34_06985; 5OH-HIP-CoA dehydrogenase: UC34_06990.
- (2E)-3-[(3aS,4S,5R,7aS)-5-Hydroxy-7a-methyl-1-oxooctahydro-1H-inden-4-yl]prop-2-enoyl-CoA => 3-[(3aS,4S,5R,7aS)-5-Hydroxy-7a-methyl-1-oxooctahydro-1H-inden-4-yl]-3-hydroxypropanoyl-CoA. (2E)-3-[(3aS,4S,5R,7aS)-5-Hydroxy-7a-methyl-1-oxooctahydro-1H-inden-4-yl]prop-2-enoyl-CoA + H2O <=> 3-[(3aS,4S,5R,7aS)-5-Hydroxy-7a-methyl-1-oxooctahydro-1H-inden-4-yl]-3-hydroxypropanoyl-CoA (R13477, EC 4.2.1.-). Catalysed by enoyl-CoA hydratase: UC34_07000.
- 3-[(3aS,4S,5R,7aS)-5-Hydroxy-7a-methyl-1-oxooctahydro-1H-inden-4-yl]-3-hydroxypropanoyl-CoA <=> 3-[(3aS,4S,5R,7aS)-5-Hydroxy-7a-methyl-1-oxooctahydro-1H-inden-4-yl]-3-oxopropanoyl-CoA (R13478). Catalysed by 3-hydroxyl acyl-CoA dehydrogenase: UC34_06980.
- 3-[(3aS,4S,5R,7aS)-5-Hydroxy-7a-methyl-1-oxooctahydro-1H-inden-4-yl]-3-oxopropanoyl-CoA => Acetyl-CoA + (3aS,4S,5R,7aS)-5-Hydroxy-7a-methyl-1-oxooctahydro-1H-indene-4-carboxyl-CoA. 3-[(3aS,4S,5R,7aS)-5-Hydroxy-7a-methyl-1-oxooctahydro-1H-inden-4-yl]-3-oxopropanoyl-CoA + CoA <=> (3aS,4S,5R,7aS)-5-Hydroxy-7a-methyl-1-oxooctahydro-1H-indene-4-carboxyl-CoA + Acetyl-CoA (R13479, EC 2.3.1.16). Catalysed by acetyl-CoA acyltransferase: UC34_04410, UC34_06780, UC34_06975, UC34_12325.
- (3aS,4S,5R,7aS)-5-Hydroxy-7a-methyl-1-oxooctahydro-1H-indene-4-carboxyl-CoA <=> (7aS)-7a-Methyl-1,5-dioxo-2,3,5,6,7,7a-hexahydro-1H-indene-4-carboxyl-CoA (R13480). Catalysed by hydroxylacyl dehydrogenase: UC34_06995; acyl-CoA dehydrogenase: UC34_06955.
- (7aS)-7a-Methyl-1,5-dioxo-2,3,5,6,7,7a-hexahydro-1H-indene-4-carboxyl-CoA => (3R)-2-(2-carboxyethyl)-3-methyl-6-oxocyclohex-1-ene-1-carboxyl-CoA. (7aS)-7a-Methyl-1,5-dioxo-2,3,5,6,7,7a-hexahydro-1H-indene-4-carboxyl-CoA + H2O <=> (3R)-2-(2-carboxyethyl)-3-methyl-6-oxocyclohex-1-ene-1-carboxyl-CoA (R13481, EC 4.1.-.-). Catalysed by HIEC-CoA hydrolase: UC34_06960.
- (3R)-2-(2-carboxyethyl)-3-methyl-6-oxocyclohex-1-ene-1-carboxyl-CoA => 9-Carboxy-6-methyl-3,7-dioxononanoyl-CoA. (3R)-2-(2-carboxyethyl)-3-methyl-6-oxocyclohex-1-ene-1-carboxyl-CoA + H2O <=> 9-Carboxy-6-methyl-3,7-dioxononanoyl-CoA (R13482, EC 4.1.-.-). Catalysed by COCHEA-CoA hydrolase alpha subunit: UC34_06940; COCHEA-CoA hydrolase beta subunit: UC34_06945.
- 9-Carboxy-6-methyl-3,7-dioxononanoyl-CoA => Acetyl-CoA + 7-Carboxy-4-methyl-5-oxoheptanoyl-CoA. 9-Carboxy-6-methyl-3,7-dioxononanoyl-CoA + CoA <=> 7-Carboxy-4-methyl-5-oxoheptanoyl-CoA + Acetyl-CoA (R13483, EC 2.3.1.16). Catalysed by acetyl-CoA acyltransferase: UC34_04410, UC34_06780, UC34_06975, UC34_12325.
- 7-Carboxy-4-methyl-5-oxoheptanoyl-CoA => (2E)-7-Carboxy-4-methyl-5-oxohept-2-enoyl-CoA. 7-Carboxy-4-methyl-5-oxoheptanoyl-CoA + Acceptor <=> (2E)-7-Carboxy-4-methyl-5-oxohept-2-enoyl-CoA + Reduced acceptor (R13484, EC 1.3.99.-). Catalysed by acyl-CoA dehydrogenase: UC34_06965; acyl-CoA dehydrogenase: UC34_06970.
- (2E)-7-Carboxy-4-methyl-5-oxohept-2-enoyl-CoA => 7-Carboxy-3-hydroxy-4-methyl-5-oxoheptanoyl-CoA. (2E)-7-Carboxy-4-methyl-5-oxohept-2-enoyl-CoA + H2O <=> 7-Carboxy-3-hydroxy-4-methyl-5-oxoheptanoyl-CoA (R13485, EC 4.2.1.-). Catalysed by enoyl-CoA hydratase: UC34_06950.
- (25R)-3-Oxocholest-4-en-26-oyl-CoA <=> (25S)-3-Oxocholest-4-en-26-oyl-CoA (R13462, EC 5.1.99.4). Catalysed by alpha-methylacyl-CoA racemase: UC34_08625.
- Testosterone => Androstenedione. Testosterone + NAD+ <=> Androstenedione + NADH + H+ (R01836, EC 1.1.1.51). Catalysed by 3(or 17)beta-hydroxysteroid dehydrogenase: UC34_06900.
- Testosterone => Androstenedione. Testosterone + NADP+ <=> Androstenedione + NADPH + H+ (R01838, EC 1.1.1.51). Catalysed by 3(or 17)beta-hydroxysteroid dehydrogenase: UC34_06900.
- 2-Hydroxy-cis-hex-2,4-dienoate => 4-Hydroxy-2-oxohexanoic acid. 2-Hydroxy-cis-hex-2,4-dienoate + H2O <=> 4-Hydroxy-2-oxohexanoic acid (R05864, EC 4.2.1.132). Catalysed by 2-oxopent-4-enoate/cis-2-oxohex-4-enoate hydratase: UC34_07065.
- Epiandrosterone => 5alpha-Androstane-3,17-dione. Epiandrosterone + NAD+ <=> 5alpha-Androstane-3,17-dione + NADH + H+ (R09956, EC 1.1.1.51). Catalysed by 3(or 17)beta-hydroxysteroid dehydrogenase: UC34_06900.
- Dehydroepiandrosterone => 5-Androstene-3,17-dione. Dehydroepiandrosterone + NAD+ <=> 5-Androstene-3,17-dione + NADH + H+ (R09957, EC 1.1.1.51). Catalysed by 3(or 17)beta-hydroxysteroid dehydrogenase: UC34_06900.
- 3,24-Dioxocholest-4-en-26-oyl-CoA => Propanoyl-CoA + 3-Oxochol-4-en-24-oyl-CoA. 3,24-Dioxocholest-4-en-26-oyl-CoA + CoA <=> 3-Oxochol-4-en-24-oyl-CoA + Propanoyl-CoA (R13467, EC 2.3.1.16). Catalysed by acetyl-CoA acyltransferase: UC34_04410, UC34_06780, UC34_06975, UC34_12325.
- 3,22-Dioxochol-4-en-24-oyl-CoA => Acetyl-CoA + 3-Oxopregnene-20-carboxyl-CoA. 3,22-Dioxochol-4-en-24-oyl-CoA + CoA <=> 3-Oxopregnene-20-carboxyl-CoA + Acetyl-CoA (R13471, EC 2.3.1.16). Catalysed by acetyl-CoA acyltransferase: UC34_04410, UC34_06780, UC34_06975, UC34_12325.
